D-glycero-D-manno-heptose 7-phosphate biosynthesis in Niveispirillum cyanobacteriorum

Class: Carbohydrate biosynthesis. Proteins placed by automatic annotation (unreviewed entries).

Sub-pathway: D-glycero-alpha-D-manno-heptose 7-phosphate and D-glycero-beta-D-manno-heptose 7-phosphate from sedoheptulose 7-phosphate
Step 1 of 1: D-sedoheptulose-7-phosphate isomerase (EC 5.3.1.28). Genes: gmhA (C0V82_26605, A0A2K9NLL8)
  2 D-sedoheptulose 7-phosphate = D-glycero-alpha-D-manno-heptose 7-phosphate + D-glycero-beta-D-manno-heptose 7-phosphate [RHEA:27489]
